# Plant organogenesis > flower formation > floral transition regulation > florigen activity > FT-FD floral activator complex > florigen component *(FT)

Organism: Solanum tuberosum
Source: MapMan bin assignment (Mercator4 v7, UniTato)

Genes assigned to this bin (6):
Soltu.DM.03G011110 Soltu.DM.05G024030 Soltu.DM.05G024040 Soltu.DM.05G026370 Soltu.DM.11G004040 Soltu.DM.11G004050

Identifier: 29.5.3.1.1.1
Parent bin: Plant organogenesis > flower formation > floral transition regulation > florigen activity > FT-FD floral activator complex
